L-lysine biosynthesis via DAP pathway in Prevotella aff. ruminicola Tc2-24

Class: Amino-acid biosynthesis. Proteins placed by automatic annotation (unreviewed entries).

Sub-pathway: (S)-tetrahydrodipicolinate from L-aspartate
Step 1 of 4: aspartate kinase (EC 2.7.2.4). Genes: SAMN04487850_0161 (A0A1I0M1Q4)
  L-aspartate + ATP = 4-phospho-L-aspartate + ADP [RHEA:23776]
Step 1 of 4: aspartate kinase (EC 2.7.2.4); homoserine dehydrogenase (EC 1.1.1.3). Genes: SAMN04487850_0102 (A0A1I0LYR8)
  L-aspartate + ATP = 4-phospho-L-aspartate + ADP [RHEA:23776]
  L-homoserine + NADP(+) = L-aspartate 4-semialdehyde + NADPH + H(+) [RHEA:15761]
  L-homoserine + NAD(+) = L-aspartate 4-semialdehyde + NADH + H(+) [RHEA:15757]
Step 2 of 4: aspartate-semialdehyde dehydrogenase (EC 1.2.1.11). Genes: asd (SAMN04487850_1770, A0A1I0PHD3)
  L-aspartate 4-semialdehyde + phosphate + NADP(+) = 4-phospho-L-aspartate + NADPH + H(+) [RHEA:24284]
Step 3 of 4: 4-hydroxy-tetrahydrodipicolinate synthase (EC 4.3.3.7). Genes: dapA (SAMN04487850_0396, A0A1I0M7I4), dapA (SAMN04487850_0455, A0A1I0MB22)
  L-aspartate 4-semialdehyde + pyruvate = (2S,4S)-4-hydroxy-2,3,4,5-tetrahydrodipicolinate + H2O + H(+) [RHEA:34171]

Sub-pathway: DL-2,6-diaminopimelate from (S)-tetrahydrodipicolinate
Step 1 of 1: diaminopimelate dehydrogenase (EC 1.4.1.16). Genes: SAMN04487850_1512 (A0A1I0P0R3)
  meso-2,6-diaminopimelate + NADP(+) + H2O = (S)-2-amino-6-oxoheptanedioate + NH4(+) + NADPH + H(+) [RHEA:13561]

Sub-pathway: LL-2,6-diaminopimelate from (S)-tetrahydrodipicolinate (aminotransferase route)
Step 1 of 1: LL-diaminopimelate aminotransferase (EC 2.6.1.83). Genes: dapL (SAMN04487850_2452, A0A1I0QI31)
  (2S,6S)-2,6-diaminopimelate + 2-oxoglutarate = (S)-2,3,4,5-tetrahydrodipicolinate + L-glutamate + H2O + H(+) [RHEA:23988]

Sub-pathway: DL-2,6-diaminopimelate from LL-2,6-diaminopimelate
Step 1 of 1: diaminopimelate epimerase (EC 5.1.1.7). Genes: dapF (SAMN04487850_2443, A0A1I0QIC4)
  (2S,6S)-2,6-diaminopimelate = meso-2,6-diaminopimelate [RHEA:15393]

Sub-pathway: L-lysine from DL-2,6-diaminopimelate
Step 1 of 1: diaminopimelate decarboxylase (EC 4.1.1.20). Genes: lysA (SAMN04487850_0160, A0A1I0LZR7)
  meso-2,6-diaminopimelate + H(+) = L-lysine + CO2 [RHEA:15101]
